Ubiquinone biosynthesis in Thalassospira xianhensis MCCC 1A02616

Class: Cofactor biosynthesis. Proteins placed by automatic annotation (unreviewed entries).

Member: 4-hydroxybenzoate polyprenyltransferase (EC 2.5.1.39). Genes: ubiA (TH5_13775, A0A367UB38)
  all-trans-octaprenyl diphosphate + 4-hydroxybenzoate = 4-hydroxy-3-(all-trans-octaprenyl)benzoate + diphosphate [RHEA:27782]
Member: 2-methoxy-6-polyprenyl-1,4-benzoquinol methylase (EC 2.1.1.201); demethylmenaquinone methyltransferase (EC 2.1.1.163). Genes: ubiE (TH5_19805, A0A367U7Y0)
  a 2-methoxy-6-(all-trans-polyprenyl)benzene-1,4-diol + S-adenosyl-L-methionine = a 5-methoxy-2-methyl-3-(all-trans-polyprenyl)benzene-1,4-diol + S-adenosyl-L-homocysteine + H(+) [RHEA:28286]
  a 2-demethylmenaquinol + S-adenosyl-L-methionine = a menaquinol + S-adenosyl-L-homocysteine + H(+) [RHEA:42640]
Member: 3-demethylubiquinol 3-O-methyltransferase (EC 2.1.1.64); 2-polyprenyl-6-hydroxyphenol methylase (EC 2.1.1.222). Genes: ubiG (TH5_16335, A0A367U9Y1)
  a 3-demethylubiquinol + S-adenosyl-L-methionine = a ubiquinol + S-adenosyl-L-homocysteine + H(+) [RHEA:44380]
  a 3-(all-trans-polyprenyl)benzene-1,2-diol + S-adenosyl-L-methionine = a 2-methoxy-6-(all-trans-polyprenyl)phenol + S-adenosyl-L-homocysteine + H(+) [RHEA:31411]
Other members. Genes: ubiU (TH5_16440, A0A367U9H3), TH5_19800 (A0A367UAW2), TH5_13525 (A0A367UBM9), TH5_11040 (A0A367UD17)
